Pathway: Fructose and mannose metabolism - Candidatus Cytomitobacter primus
KEGG pathway cpri00051
Organism: Candidatus Cytomitobacter primus (Prokaryotes > Bacteria > Alphaproteobacteria > Cytomitobacter)
Projected from a reference pathway through KEGG orthologs, so not all of it need apply to this organism.
Class: Metabolism > Carbohydrate metabolism

[Reactions]
  D-Mannose 6-phosphate <=> D-Mannose 1-phosphate (R01818, EC 5.4.2.8). Catalysed by phosphomannomutase: FZC34_00460.
  D-Glyceraldehyde 3-phosphate <=> Glycerone phosphate (R01015, EC 5.3.1.1). Catalysed by triosephosphate isomerase (TIM): FZC34_01880.
  D-Allose 6-phosphate <=> D-Allulose 6-phosphate (R09030, EC 5.3.1.6). Catalysed by ribose 5-phosphate isomerase B: FZC34_01380.
